Vesicle trafficking > Golgi-ER retrograde trafficking > Coat protein I (COPI) coatomer machinery > coat protein complex
Medicago truncatula, MapMan bin assignment (PLAZA 5.0)

Identifier: 22.2.1.1
Parent bin: Vesicle trafficking > Golgi-ER retrograde trafficking > Coat protein I (COPI) coatomer machinery
Child terms with annotated genes: Vesicle trafficking > Golgi-ER retrograde trafficking > Coat protein I (COPI) coatomer machinery > coat protein complex > subunit alpha (2); Vesicle trafficking > Golgi-ER retrograde trafficking > Coat protein I (COPI) coatomer machinery > coat protein complex > subunit beta2 (2); Vesicle trafficking > Golgi-ER retrograde trafficking > Coat protein I (COPI) coatomer machinery > coat protein complex > subunit epsilon (1); Vesicle trafficking > Golgi-ER retrograde trafficking > Coat protein I (COPI) coatomer machinery > coat protein complex > cargo adaptor F-subcomplex (11)

Vesicle trafficking > Golgi-ER retrograde trafficking > Coat protein I (COPI) coatomer machinery > coat protein complex > subunit alpha (2):
- Medtr1g090827
- Medtr4g071130

Vesicle trafficking > Golgi-ER retrograde trafficking > Coat protein I (COPI) coatomer machinery > coat protein complex > subunit beta2 (2):
- Medtr2g102277
- Medtr4g011950

Vesicle trafficking > Golgi-ER retrograde trafficking > Coat protein I (COPI) coatomer machinery > coat protein complex > subunit epsilon (1):
- Medtr2g032130

Vesicle trafficking > Golgi-ER retrograde trafficking > Coat protein I (COPI) coatomer machinery > coat protein complex > cargo adaptor F-subcomplex (11):
Medtr0350s0010, Medtr1g111900, Medtr1g111910, Medtr2g028750, Medtr2g101180, Medtr3g116480, Medtr4g008250, Medtr4g069920, Medtr7g009640, Medtr8g017630, Medtr8g018030
